UMP biosynthesis via salvage pathway in Winogradskyella sediminis

Class: Pyrimidine metabolism. Proteins placed by automatic annotation (unreviewed entries).

Sub-pathway: UMP from uridine
Step 1 of 1: uridine/cytidine kinase (EC 2.7.1.48). Genes: SAMN04489797_2616 (A0A1H1VNQ6)
  cytidine + ATP = CMP + ADP + H(+) [RHEA:24674]
  uridine + ATP = UMP + ADP + H(+) [RHEA:16825]
